L-lysine biosynthesis via DAP pathway in Flavobacterium urocaniciphilum

Class: Amino-acid biosynthesis. Proteins placed by automatic annotation (unreviewed entries).

Sub-pathway: (S)-tetrahydrodipicolinate from L-aspartate
Step 1 of 4: homoserine dehydrogenase (EC 1.1.1.3). Genes: SAMN05444005_104133 (A0A1H9CB48)
  L-homoserine + NADP(+) = L-aspartate 4-semialdehyde + NADPH + H(+) [RHEA:15761]
  L-homoserine + NAD(+) = L-aspartate 4-semialdehyde + NADH + H(+) [RHEA:15757]
Step 1 of 4: aspartate kinase (EC 2.7.2.4). Genes: SAMN05444005_102151 (A0A1H9AJ73)
  L-aspartate + ATP = 4-phospho-L-aspartate + ADP [RHEA:23776]
Step 2 of 4: aspartate-semialdehyde dehydrogenase (EC 1.2.1.11). Genes: asd (SAMN05444005_10289, A0A1H9AD56)
  L-aspartate 4-semialdehyde + phosphate + NADP(+) = 4-phospho-L-aspartate + NADPH + H(+) [RHEA:24284]
Step 3 of 4: 4-hydroxy-tetrahydrodipicolinate synthase (EC 4.3.3.7). Genes: dapA (SAMN05444005_106122, A0A1H9DBT2)
  L-aspartate 4-semialdehyde + pyruvate = (2S,4S)-4-hydroxy-2,3,4,5-tetrahydrodipicolinate + H2O + H(+) [RHEA:34171]
Step 4 of 4: 4-hydroxy-tetrahydrodipicolinate reductase (EC 1.17.1.8). Genes: dapB (SAMN05444005_11031, A0A1H9E7A7)
  (S)-2,3,4,5-tetrahydrodipicolinate + NADP(+) + H2O = (2S,4S)-4-hydroxy-2,3,4,5-tetrahydrodipicolinate + NADPH + H(+) [RHEA:35331]
  (S)-2,3,4,5-tetrahydrodipicolinate + NAD(+) + H2O = (2S,4S)-4-hydroxy-2,3,4,5-tetrahydrodipicolinate + NADH + H(+) [RHEA:35323]

Sub-pathway: DL-2,6-diaminopimelate from LL-2,6-diaminopimelate
Step 1 of 1: diaminopimelate epimerase (EC 5.1.1.7). Genes: dapF (SAMN05444005_102485, A0A1H9B4G6)
  (2S,6S)-2,6-diaminopimelate = meso-2,6-diaminopimelate [RHEA:15393]

Sub-pathway: L-lysine from DL-2,6-diaminopimelate
Step 1 of 1: diaminopimelate decarboxylase (EC 4.1.1.20). Genes: lysA (SAMN05444005_101569, A0A1H8Z9J0)
  meso-2,6-diaminopimelate + H(+) = L-lysine + CO2 [RHEA:15101]
